# Protein modification > glycosylation > N-linked glycosylation > oligosaccharyl transferase (OST) complex > component OST1

Organism: Davidia involucrata
Source: MapMan bin assignment (PLAZA 5.0)

Genes assigned to this bin (3):
- Dinv36428
- Dinv31314
- Dinv38453

Identifier: 18.1.1.5.1
Parent bin: Protein modification > glycosylation > N-linked glycosylation > oligosaccharyl transferase (OST) complex
